Organism: Campylobacter portucalensis. Proteins placed by automatic annotation (unreviewed entries).

Sub-pathway: 5-aminolevulinate from L-glutamyl-tRNA(Glu)
Step 1 of 2: glutamyl-tRNA reductase (EC 1.2.1.70). Genes: hemA (F1B92_02010, A0A6L5WG99)
  (S)-4-amino-5-oxopentanoate + tRNA(Glu) + NADP(+) = L-glutamyl-tRNA(Glu) + NADPH + H(+) [RHEA:12344]
Step 2 of 2: glutamate-1-semialdehyde 2,1-aminomutase (EC 5.4.3.8). Genes: hemL (F1B92_06075, A0A6L5WM27)
  (S)-4-amino-5-oxopentanoate = 5-aminolevulinate [RHEA:14265]

Sub-pathway: coproporphyrinogen-III from 5-aminolevulinate
Step 1 of 4: porphobilinogen synthase (EC 4.2.1.24). Genes: hemB (F1B92_04065, A0A6L5WGQ3)
  2 5-aminolevulinate = porphobilinogen + 2 H2O + H(+) [RHEA:24064]
Step 2 of 4: hydroxymethylbilane synthase (EC 2.5.1.61). Genes: hemC (F1B92_01995, A0A6L5WGN8)
  4 porphobilinogen + H2O = hydroxymethylbilane + 4 NH4(+) [RHEA:13185]
Step 3 of 4: uroporphyrinogen-III synthase (EC 4.2.1.75). Genes: F1B92_04190 (A0A6L5WJF9)
  hydroxymethylbilane = uroporphyrinogen III + H2O [RHEA:18965]
Step 4 of 4: uroporphyrinogen decarboxylase (EC 4.1.1.37). Genes: hemE (F1B92_00970, A0A6L5WFW0)
  uroporphyrinogen III + 4 H(+) = coproporphyrinogen III + 4 CO2 [RHEA:19865]

Sub-pathway: protoporphyrinogen-IX from coproporphyrinogen-III (AdoMet route)
Step 1 of 1: coproporphyrinogen dehydrogenase (EC 1.3.98.3). Genes: hemN (F1B92_04075, A0A6L5WGR2)
  coproporphyrinogen III + 2 S-adenosyl-L-methionine = protoporphyrinogen IX + 2 5'-deoxyadenosine + 2 L-methionine + 2 CO2 [RHEA:15425]

Sub-pathway: protoporphyrin-IX from protoporphyrinogen-IX
Step 1 of 1. Genes: F1B92_05265 (A0A6L5WH94)
  protoporphyrinogen IX + 3 A = protoporphyrin IX + 3 AH2 [RHEA:62000]

Pathway: protoporphyrin-IX biosynthesis (porphyrin-containing compound metabolism) in Campylobacter portucalensis.
